MapMan bin: Protein biosynthesis > ribosome biogenesis > large ribosomal subunit (LSU) > LSU proteome > component uL10
Species: Cucumis sativus
Database: MapMan bin assignment (MapMan store resource 536)
Identifier: 17.1.2.1.9
Parent bin: Protein biosynthesis > ribosome biogenesis > large ribosomal subunit (LSU) > LSU proteome

Genes assigned to this bin (2):
- csav3_1g036120
- csav3_5g008980
